Nucleotide Metabolism in Oceanicaulis alexandrii DSM 11625
Subsystem of EMBL GEMs Oceanicaulis alexandrii DSM 11625, a genome-scale metabolic model of Oceanicaulis alexandrii DSM 11625. It holds 3 reactions and 3 genes.
The model file names no subsystems; reactions are grouped by the subsystem or pathway that their identifiers have in BiGG, VMH, KEGG or MetaCyc, so a group may be only a fragment of its pathway.

1. Adenylate kinase (Inorganic triphosphate), EC 2.7.4.3
   AMP + Inorganic triphosphate <-> ADP + Diphosphate  (cytosol)
   Genes: WP_022699722.1

2. CTP synthase  NH3, EC 6.3.4.2
   ATP + Ammonium + UTP -> ADP + CTP + 2 H+ + Phosphate  (cytosol)
   Genes: WP_022699539.1

3. 5-Methylcytosine aminohydrolase, EC 3.5.4.1
   H+ + H2O + 5-Methylcytosine <-> Ammonium + Thymine  (cytosol)
   Genes: WP_022701594.1